Organism: Mus musculus (translated from human by orthology)

Regulation collected from pathway and interaction resources:
- Cdk1 (Cyclin-dependent kinase 1) activates [this gene product] [HINT, HPRD, PhosphoSite, REACH, RLIMS-P, Sparser, Wang, dbPTM, iPTMnet, phosphoELM; PMID 17351640, 9885575, 16603632, 17512944, 22621898, 27551054, 29484112, 30992425, 34158398, 17438553, 20633640, 23940115, 32869743, 16964243, 18691976]
- Cdk2 (Cyclin-dependent kinase 2) acts on [this gene product] [HPRD, HPRD-phos, PhosphoPoint, PhosphoSite, SIGNOR, iPTMnet, phosphoELM; PMID 18212344, 18691976, 20068230, 9885575]
- Kif4 (Chromosome-associated kinesin KIF4) activates [this gene product] [Lit-BM-17, SIGNOR, SPIKE; PMID 15297875, 23870126, 15625105]
- Plk1 (Serine/threonine-protein kinase PLK1) inhibits [this gene product] [HINT, HPRD, PhosphoSite, SIGNOR, Wang, iPTMnet; PMID 17351640, 19468300, 22621898]
- Cdk16 (Cyclin-dependent kinase 16) activates [this gene product] [PhosphoSite, REACH, SIGNOR, iPTMnet; PMID 30992425, 35449080]
- Ttk (Dual specificity protein kinase TTK) inhibits [this gene product] [SPIKE; PMID 12686615, 14657364]
- Fyn (Tyrosine-protein kinase Fyn) acts on [this gene product] [PhosphoSite; PMID 33510346]
- Pbk (Lymphokine-activated killer T-cell-originated protein kinase) activates [this gene product] [HPRD, PhosphoSite, REACH, RLIMS-P, Sparser, Wang, phosphoELM; PMID 17512944]
- Tp53 (Cellular tumor antigen p53) inhibits [this gene product] [SPIKE, Wang; PMID 15531928]
- Signalling regulators without a cited paper, each activates [this gene product]: Kif20a [Wang]
- Signalling regulators without a cited paper, each acts on [this gene product]: Src [PhosphoSite]
- Tp53 (Cellular tumor antigen p53) represses transcription of [this gene product] [ExTRI, NTNU.Curated, TRRUST, DoRothEA confidence D; PMID 12889596, 15531928]
- E2f4 (Transcription factor E2F4) induces transcription of [this gene product] [DoRothEA-A, ENCODE-proximal, HTRIdb, PAZAR, RegNetwork, TRED, DoRothEA confidence A; PMID 17531812]
- Binding partners, no direction known: Ccdc85b [HPRD, SPIKE; PMID 16189514]; Krt20 [HPRD, SPIKE; PMID 16189514]; Nfkbib [NetPath, SPIKE, Wang; PMID 14743216]; [this gene product] [DIP, HINT, IntAct, Lit-BM-17; PMID 16603632, 20691902, 23870126]; Trim37 [HPRD, InnateDB, IntAct, SPIKE; PMID 16189514, 19447967, 16713569]; Ushbp1 [HPRD, SPIKE; PMID 16189514, 16713569]

Target: Prc1
Identifier: G3UW86